EMBL GEMs Lentibacillus persicus DSM 22530: Valine, leucine, and isoleucine metabolism
Organism: Lentibacillus persicus DSM 22530
19 reactions and 17 genes.
The model file names no subsystems; reactions are grouped by the subsystem or pathway that their identifiers have in BiGG, VMH, KEGG or MetaCyc, so a group may be only a fragment of its pathway.

1. 3-hydroxyisobutyryl-CoA hydrolase (3HBCOAHL), EC 3.1.2.4
   H2O + (S)-3-Hydroxyisobutyryl-CoA -> CoA + H+ + 3-Hydroxy-2-methylpropanoate  (cytosol)
   Genes: WP_090083754.1

2. Acetolactate synthase (ACLS), EC 2.2.1.6
   H+ + 2 Pyruvate -> (S)-2-Acetolactate + CO2  (cytosol)
   Genes: WP_090086767.1 or (WP_090086314.1 and WP_090086316.1)

3. Ketol-acid reductoisomerase (2,3-dihydroxy-3-methylbutanoate) (KARA1), EC 1.1.1.86
   (R)-2,3-Dihydroxy-3-methylbutanoate + NADP+ <-> (S)-2-Acetolactate + H+ + NADPH  (cytosol)
   Genes: WP_090086318.1

4. Acyl CoA dehydrogenase  isobutyryl CoA (ACOADH2), EC 1.3.99.2
   O2 + 2 Isobutyryl-CoA -> 2 H2O + 2 2-Methylprop-2-enoyl-CoA  (cytosol)
   Genes: WP_090083270.1 or WP_090085056.1

5. Dihydroxy-acid dehydratase (2,3-dihydroxy-3-methylbutanoate) (DHAD1), EC 4.2.1.9
   (R)-2,3-Dihydroxy-3-methylbutanoate -> 3-Methyl-2-oxobutanoate + H2O  (cytosol)
   Genes: WP_090086312.1

6. 2-isopropylmalate synthase (IPPS), EC 2.3.3.13
   3-Methyl-2-oxobutanoate + Acetyl-CoA + H2O -> 3-Carboxy-3-hydroxy-4-methylpentanoate + CoA + H+  (cytosol)
   Genes: WP_090086321.1

7. 2-isopropylmalate hydratase (IPPMIb), EC 4.2.1.33
   2-Isopropylmaleate + H2O <-> 3-Carboxy-3-hydroxy-4-methylpentanoate  (cytosol)
   Genes: WP_090086325.1 and WP_090086327.1

8. Valine dehydrogenase (VALDHr), EC 1.4.1.23, 1.4.1.9
   H2O + NAD+ + L-Valine <-> 3-Methyl-2-oxobutanoate + H+ + NADH + Ammonium  (cytosol)
   Genes: WP_090080831.1

9. Valine transaminase (VALTA), EC 2.6.1.6
   2-Oxoglutarate + L-Valine <-> 3-Methyl-2-oxobutanoate + L-Glutamate  (cytosol)
   Genes: WP_090084283.1 or WP_090086308.1

10. Isoleucine transaminase (ILETA), EC 2.6.1.42
   2-Oxoglutarate + L-Isoleucine <-> (S)-3-Methyl-2-oxopentanoate + L-Glutamate  (cytosol)
   Genes: WP_090084283.1 or WP_090086308.1

11. Leucine transaminase (LEUTA), EC 2.6.1.67
   2-Oxoglutarate + L-Leucine <-> 4-Methyl-2-oxopentanoate + L-Glutamate  (cytosol)
   Genes: WP_090084283.1 or WP_090086308.1

12. L leucine dehydrogenase (LLEUDr), EC 1.4.1.9
   H2O + L-Leucine + NAD+ <-> 4-Methyl-2-oxopentanoate + H+ + NADH + Ammonium  (cytosol)
   Genes: WP_090080831.1

13. 3-isopropylmalate dehydrogenase (IPMD), EC 1.1.1.85
   3-Carboxy-2-hydroxy-4-methylpentanoate + NAD+ -> 3-Carboxy-4-methyl-2-oxopentanoate + H+ + NADH  (cytosol)
   Genes: WP_090086323.1

14. 2-Oxo-4-methyl-3-carboxypentanoate decarboxylation (OMCDC), EC 1.1.1.85
   3-Carboxy-4-methyl-2-oxopentanoate + H+ -> 4-Methyl-2-oxopentanoate + CO2  (cytosol)
   Genes: none (spontaneous)

15. 3-isopropylmalate dehydratase (IPPMIa), EC 4.2.1.33
   3-Carboxy-2-hydroxy-4-methylpentanoate <-> 2-Isopropylmaleate + H2O  (cytosol)
   Genes: WP_090086325.1 and WP_090086327.1

16. L-threonine deaminase (THRD_L), EC 4.3.1.19
   L-Threonine -> 2-Oxobutanoate + Ammonium  (cytosol)
   Genes: WP_090084285.1 or WP_090086329.1

17. 2-aceto-2-hydroxybutanoate synthase (ACHBS), EC 2.2.1.6
   2-Oxobutanoate + H+ + Pyruvate -> (S)-2-Aceto-2-hydroxybutanoate + CO2  (cytosol)
   Genes: WP_090086314.1 and WP_090086316.1

18. Ketol-acid reductoisomerase (2-Acetolactate) (KARA2), EC 1.1.1.86
   (S)-2-Aceto-2-hydroxybutanoate + H+ + NADPH <-> (R)-2,3-Dihydroxy-3-methylpentanoate + NADP+  (cytosol)
   Genes: WP_090086318.1

19. Dihydroxy-acid dehydratase (2,3-dihydroxy-3-methylpentanoate) (DHAD2), EC 4.2.1.9
   (R)-2,3-Dihydroxy-3-methylpentanoate -> (S)-3-Methyl-2-oxopentanoate + H2O  (cytosol)
   Genes: WP_090086312.1